Organism: Chondrus crispus
Source: MapMan bin assignment (Mercator4 X4, Ensembl Plants 39)

Genes assigned to this bin (3):
- CHC_T00005451001 (hypothetical protein)
- CHC_T00005454001 (hypothetical protein)
- CHC_T00010135001 (Glutamine synthethase)

MapMan bin: Nutrient uptake > nitrogen assimilation > ammonium assimilation > glutamine synthetase
Identifier: 25.1.5.1
Parent bin: Nutrient uptake > nitrogen assimilation > ammonium assimilation
